Organism: Deefgea piscis D17, genome GCF_013284055.1 (Betaproteobacteria); 41 of 67 orthologous groups of one pathway present.

- DusA, tRNA-dihydrouridine synthase (COG0042; EC 1.3.1.91): HQN60_RS00170 (WP_173531790.1, 334 aa), HQN60_RS04270 (WP_173534597.1, 337 aa), HQN60_RS13570 (WP_173534718.1, 306 aa)
- MiaA, tRNA A37 N6-isopentenylltransferase MiaA (COG0324; EC 2.5.1.75): HQN60_RS15010 (WP_173534427.1, 317 aa)
- MiaB, tRNA A37 methylthiotransferase MiaB (COG0621; EC 2.8.4.3): HQN60_RS08400 (WP_173533224.1, 447 aa)
- TsaB, tRNA A37 threonylcarbamoyladenosine modification protein TsaB (COG1214): HQN60_RS00435 (WP_173531841.1, 226 aa)
- TsaC, tRNA A37 threonylcarbamoyladenosine synthetase subunit TsaC/SUA5/YrdC (COG0009; EC 2.7.7.87): HQN60_RS00675 (WP_173531883.1, 328 aa), HQN60_RS13205 (WP_173534092.1, 207 aa)
- TsaD, tRNA A37 threonylcarbamoyltransferase TsaD (COG0533; EC 2.3.1.234): HQN60_RS02395 (WP_173532183.1, 338 aa)
- TsaE, tRNA A37 threonylcarbamoyladenosine biosynthesis protein TsaE (COG0802): HQN60_RS14990 (WP_217390406.1, 168 aa)
- TcdA, tRNA A37 threonylcarbamoyladenosine dehydratase (COG1179): HQN60_RS12170 (WP_217390134.1, 259 aa)
- TrmB, tRNA G46 N7-methylase TrmB (COG0220; EC 2.1.1.33): HQN60_RS08840 (WP_173533303.1, 240 aa)
- TrmD, tRNA G37 N-methylase TrmD (COG0336; EC 2.1.1.228): HQN60_RS03780 (WP_173532417.1, 253 aa)
- MnmA, tRNA U34 2-thiouridine synthase MnmA/TrmU, contains the PP-loop ATPase domain (COG0482; EC 2.8.1.13): HQN60_RS07725 (WP_173533107.1, 354 aa)
- MnmC, tRNA U34 5-methylaminomethyl-2-thiouridine-forming methyltransferase MnmC (COG4121; EC 2.1.1.61): HQN60_RS13755 (WP_173534194.1, 616 aa)
- MnmE, tRNA U34 5-carboxymethylaminomethyl modifying GTPase MnmE/TrmE (COG0486): HQN60_RS07295 (WP_173533023.1, 444 aa)
- MnmG, tRNA U34 5-carboxymethylaminomethyl modifying enzyme MnmG/GidA (COG0445): HQN60_RS06340 (WP_173532850.1, 633 aa)
- PcnB, tRNA nucleotidyltransferase/poly(A) polymerase (COG0617; EC 2.7.7.72): HQN60_RS08465 (WP_173533234.1, 406 aa), HQN60_RS09835 (WP_173533472.1, 447 aa)
- QueA, S-adenosylmethionine:tRNA-ribosyltransferase-isomerase (queuine synthetase) (COG0809; EC 2.4.99.17): HQN60_RS09635 (WP_173533439.1, 339 aa)
- QueC, 7-cyano-7-deazaguanine synthase (queuosine biosynthesis) (COG0603; EC 6.3.4.20): HQN60_RS05480 (WP_254456682.1, 228 aa)
- QueD, 6-pyruvoyl-tetrahydropterin synthase (COG0720; EC 4.1.2.50): HQN60_RS07980 (WP_173533151.1, 197 aa)
- QueE, 7-carboxy-7-deazaguanine synthase NrdG/QueE (COG0602; EC:4.3.99.3): HQN60_RS05490 (WP_173532713.1, 214 aa), HQN60_RS08425 (WP_173533227.1, 156 aa)
- QueFC, NADPH-dependent 7-cyano-7-deazaguanine reductase QueF, C-terminal domain (COG0780; EC 1.7.1.13): HQN60_RS13560 (WP_173534157.1, 275 aa)
- QueG, Epoxyqueuosine reductase QueG (queuosine biosynthesis) (COG1600; EC 1.17.99.6): HQN60_RS14985 (WP_173534422.1, 358 aa)
- SelU, tRNA 2-selenouridine synthase SelU, contains rhodanese domain (COG2603; EC 2.5.1.-): HQN60_RS02130 (WP_173534564.1, 346 aa)
- SpoU, tRNA G18 (ribose-2'-O)-methylase SpoU (COG0566; EC 2.1.1.34): HQN60_RS14385 (WP_173534314.1, 247 aa), HQN60_RS14515 (WP_173534338.1, 258 aa)
- TadA, tRNA(Arg) A34 adenosine deaminase TadA (COG0590; EC 3.5.4.33): HQN60_RS13255 (WP_173534101.1, 413 aa)
- RluF, tRNA(Tyr)-35 pseudouridylate synthase RluF (COG1187): HQN60_RS03595 (WP_173532392.1, 264 aa), HQN60_RS04615 (WP_254456676.1, 245 aa), HQN60_RS05235 (WP_173532669.1, 237 aa), HQN60_RS07840 (WP_173533124.1, 207 aa), HQN60_RS11015 (WP_173533691.1, 243 aa), HQN60_RS15400 (WP_173534495.1, 418 aa)
- Tgt, Queuine/archaeosine tRNA-ribosyltransferase (COG0343; EC 2.4.2.29): HQN60_RS09640 (WP_173533440.1, 370 aa)
- TilS, tRNA(Ile)-lysidine synthase TilS/MesJ or tRNA-C32 2-thiocytidine synthase TtcA (COG0037; EC 6.3.4.19;EC 2.8.1.-): HQN60_RS07615 (WP_217390293.1, 313 aa), HQN60_RS15385 (WP_173534493.1, 414 aa)
- Trm4, tRNA-C34 or C48 C5-methylase Trm4/Trm9 (COG0144; EC:2.1.1.229;EC 2.1.1.-): HQN60_RS01700 (WP_173532063.1, 439 aa), HQN60_RS10710 (WP_173533634.1, 428 aa)
- Trm7, tRNA-C32/G34 (ribose-2'-O)-methylase Trm7 (COG0293; EC 2.1.1.205): HQN60_RS11355 (WP_173534696.1, 207 aa)
- TrmA, tRNA/tmRNA/rRNA uracil-C5-methylase, TrmA/RlmC/RlmD family (COG2265; EC 2.1.1.35;EC 2.1.1.189;EC 2.1.1.190): HQN60_RS09480 (WP_173533410.1, 441 aa)
- TrmJ, tRNA-C32,U32 (ribose-2'-O)-methylase TrmJ or a related methyltransferase (COG0565; EC 2.1.1.200): HQN60_RS12095 (WP_254456624.1, 258 aa)
- CmoB, tRNA-U34 carboxymethyltransferase CmoB (COG0500; EC 2.5.1.-): HQN60_RS14845 (WP_173534396.1, 226 aa)
- CmoM, tRNA-U34 5-carboxymethoxyuridine methylase CmoM (COG2227; EC:2.1.1.-): HQN60_RS08900 (WP_173533314.1, 254 aa), HQN60_RS13970 (WP_173534236.1, 206 aa), HQN60_RS14830 (WP_173534393.1, 1826 aa), HQN60_RS15290 (WP_173534476.1, 248 aa)
- TapT, tRNA-U47 aminocarboxypropyltransferase TapT (COG1187; EC:2.5.1.25): HQN60_RS03595 (WP_173532392.1, 264 aa), HQN60_RS04615 (WP_254456676.1, 245 aa), HQN60_RS05235 (WP_173532669.1, 237 aa), HQN60_RS07840 (WP_173533124.1, 207 aa), HQN60_RS11015 (WP_173533691.1, 243 aa), HQN60_RS15400 (WP_173534495.1, 418 aa)
- TrmL, tRNA(Leu) C34 or U34 (ribose-2'-O)-methylase TrmL, contains SPOUT domain (COG0219; EC 2.1.1.207): HQN60_RS11930 (WP_173533854.1, 154 aa)
- TrmO, tRNA (Thr-GGU) A37 N6-methylase (COG1720; EC 2.1.1.-): HQN60_RS12935 (WP_254456629.1, 238 aa)
- TrmR, tRNA 5-hydroxyU34 O-methylase TrmR/YrrM (COG4122; EC 2.1.1.-): HQN60_RS05375 (WP_254456680.1, 224 aa)
- Trm14, tRNA-G6 N2-methylase Trm14 (COG0116; EC 2.1.1.256): HQN60_RS08220 (WP_173533195.1, 387 aa)
- TruA, tRNA-U38,U39,U40 pseudouridine synthase TruA (COG0101; EC 5.4.99.12): HQN60_RS12215 (WP_173533907.1, 263 aa)
- TruB, tRNA-U55 pseudouridine synthase TruB (COG0130; EC 5.4.99.25): HQN60_RS12145 (WP_217390132.1, 303 aa)
- Tyw1, Wyosine [tRNA(Phe)-imidazoG37] synthetase (COG0731; EC 4.1.3.44): HQN60_RS12040 (WP_173533875.1, 289 aa)
Not found in this genome: MiaE (COG4445), Bud32 (COG3642), Pcc1 (COG2892), Trm11 (COG1041), CCA1 (COG1746), Cgi121 (COG1617), Gcd14 (COG2519), Pus10 (COG1258), SEN2 (COG1676), Tan1 (COG1818), Thg1 (COG4021), TiaS (COG1571), TmcA (COG1444), TmcAL (COG1323), Trl1 (COG5324), Trm5 (COG2520), TrmFO (COG1206), Dcm (COG0270), TrmK (COG2384), TrmN6 (COG4123), TrmY (COG1901), Trm1 (COG1867), Trm10 (COG2419), TruD (COG0585), Tyw3 (COG1590),  (COG2117)

Pathway or system: tRNA modification.
